Organism: Solanum tuberosum
Source: MapMan bin assignment (PLAZA 5.0)

Genes assigned to this bin (1):
- LOC102583052 (coatomer subunit gamma)

MapMan bin: Vesicle trafficking > Golgi-ER retrograde trafficking > Coat protein I (COPI) coatomer machinery > coat protein complex > cargo adaptor F-subcomplex > subunit gamma
Identifier: 22.2.1.1.4.2
Parent bin: Vesicle trafficking > Golgi-ER retrograde trafficking > Coat protein I (COPI) coatomer machinery > coat protein complex > cargo adaptor F-subcomplex
